# Drug metabolism - cytochrome P450 - Danio aesculapii (panther danio)
KEGG pathway daes00982
Organism: Danio aesculapii (panther danio) (Eukaryotes > Animals > Fishes > Cypriniformes)
Genes are placed on KEGG's reference pathway by orthology. The organism may not use every step.
Only part of this genome's gene assignments is listed here.
Class: Metabolism > Xenobiotics biodegradation and metabolism

## Reactions
Aldophosphamide => 4-Glutathionyl cyclophosphamide. Aldophosphamide + Glutathione <=> 4-Glutathionyl cyclophosphamide + H2O (R08280, EC 2.5.1.18). Catalysed by glutathione S-transferase kappa 1: 130243956, gstk1 (130243957); glutathione S-transferase P: 130240221, gstp1.2 (130241009).
Aldophosphamide => Carboxyphosphamide. Aldophosphamide + NAD+ + H2O <=> Carboxyphosphamide + NADH + H+ (R08282, EC 1.2.1.5). Catalysed by aldehyde dehydrogenase (NAD(P)+): aldh3b1 (130221344), aldh3b4 (130228979).
Aldophosphamide => Carboxyphosphamide. Aldophosphamide + NADP+ + H2O <=> Carboxyphosphamide + NADPH + H+ (R08283, EC 1.2.1.5). Catalysed by aldehyde dehydrogenase (NAD(P)+): aldh3b1, aldh3b4.
3-Carbamoyl-2-phenylpropionaldehyde => 3-Carbamoyl-2-phenylpropionic acid. 3-Carbamoyl-2-phenylpropionaldehyde + NAD+ + H2O <=> 3-Carbamoyl-2-phenylpropionic acid + NADH + H+ (R08307, EC 1.2.1.5). Catalysed by aldehyde dehydrogenase (NAD(P)+): aldh3b1, aldh3b4.
Didemethylcitalopram => Citalopram aldehyde. Didemethylcitalopram + H2O + Oxygen <=> Citalopram aldehyde + Ammonia + Hydrogen peroxide (R08348, EC 1.4.3.4). Catalysed by monoamine oxidase: maoa (130235137), si:ch211-127i16.2 (130236380).
Citalopram aldehyde => Citalopram propionic acid. Citalopram aldehyde + H2O + Oxygen <=> Citalopram propionic acid + Hydrogen peroxide (R08349, EC 1.2.3.1). Catalysed by aldehyde oxidase: aox6 (130215953), aox5 (130215954).
Demethylcitalopram => Citalopram aldehyde. Demethylcitalopram + Oxygen + H2O <=> Citalopram aldehyde + Methylamine + Hydrogen peroxide (R08347, EC 1.4.3.4). Catalysed by monoamine oxidase: maoa, si:ch211-127i16.2.
Citalopram (USP/INN) => Citalopram aldehyde. Citalopram + Oxygen + H2O <=> Citalopram aldehyde + Dimethylamine + Hydrogen peroxide (R08346, EC 1.4.3.4). Catalysed by monoamine oxidase: maoa, si:ch211-127i16.2.
